A KEGG organism pathway
Organism: Paraburkholderia acidisoli (Prokaryotes > Bacteria > Betaproteobacteria > Paraburkholderia)
Derived from the reference map by orthology, which does not show that the pathway is active here.

[Reactions]
Formaldehyde => Formate. Formaldehyde + NAD+ + H2O <=> Formate + NADH + H+ (R00604, EC 1.2.1.46). Catalysed by glutathione-independent formaldehyde dehydrogenase: FAZ98_35120.
Chloroacetaldehyde => Chloroacetic acid. Chloroacetaldehyde + NAD+ + H2O <=> Chloroacetic acid + NADH + H+ (R05286, EC 1.2.1.3). Catalysed by aldehyde dehydrogenase (NAD+): FAZ98_03640, FAZ98_09110, FAZ98_24635, FAZ98_25555, FAZ98_32600.
Chloroacetic acid => Glycolate. Chloroacetic acid + H2O <=> Glycolate + Hydrochloric acid (R05287, EC 3.8.1.2, 3.8.1.3). Catalysed by 2-haloacid dehalogenase: FAZ98_06015; haloacetate dehalogenase: FAZ98_00820, FAZ98_29335.
trans-3-Chloro-2-propene-1-ol => trans-3-Chloroallyl aldehyde. trans-3-Chloro-2-propene-1-ol + NAD+ <=> trans-3-Chloroallyl aldehyde + NADH + H+ (R05233, EC 1.1.1.1). Catalysed by S-(hydroxymethyl)glutathione dehydrogenase / alcohol dehydrogenase: FAZ98_17645; alcohol dehydrogenase, propanol-preferring: FAZ98_14855, FAZ98_16795, FAZ98_27940; alcohol dehydrogenase: FAZ98_29890.
trans-3-Chloroallyl aldehyde => trans-3-Chloroacrylic acid. trans-3-Chloroallyl aldehyde + H2O <=> trans-3-Chloroacrylic acid + 2 H+ (R05237, EC 1.2.1.3). Catalysed by aldehyde dehydrogenase (NAD+): FAZ98_03640, FAZ98_09110, FAZ98_24635, FAZ98_25555, FAZ98_32600.
cis-3-Chloro-2-propene-1-ol => cis-3-Chloroallyl aldehyde. cis-3-Chloro-2-propene-1-ol + NAD+ <=> cis-3-Chloroallyl aldehyde + NADH + H+ (R05234, EC 1.1.1.1). Catalysed by S-(hydroxymethyl)glutathione dehydrogenase / alcohol dehydrogenase: FAZ98_17645; alcohol dehydrogenase, propanol-preferring: FAZ98_14855, FAZ98_16795, FAZ98_27940; alcohol dehydrogenase: FAZ98_29890.
cis-3-Chloroallyl aldehyde => cis-3-Chloroacrylic acid. cis-3-Chloroallyl aldehyde + H2O <=> cis-3-Chloroacrylic acid + 2 H+ (R05238, EC 1.2.1.3). Catalysed by aldehyde dehydrogenase (NAD+): FAZ98_03640, FAZ98_09110, FAZ98_24635, FAZ98_25555, FAZ98_32600.

The pathway described above: Chloroalkane and chloroalkene degradation - Paraburkholderia acidisoli
KEGG pathway pacs00625
Class: Metabolism > Xenobiotics biodegradation and metabolism
